Epigenetic regulation by WDR5-containing histone modifying complexes

Organism: Xenopus tropicalis
Source: Reactome R-XTR-9917777

Inferred computationally, by protein orthology, from the curated human pathway; names of forms and residue numbers follow that pathway's proteins.

Parent pathway: Epigenetic regulation of gene expression
Sub-pathways:
- Formation of WDR5-containing histone-modifying complexes

References, PMID: 23508102, 25998713, 24081332, 31128216, 22158900, 34440566, 24368734, 19556245, 23470558, 17500065, 19703992, 18840606, 29385767, 27257261

Genes (sub-pathways included) (10): akap8l, ash2l, hcfc1, kmt2a, kmt2b, men1, psip1, rbbp5, tasp1, wdr5